Organism: Gordonia aichiensis NBRC 108223. Proteins placed by automatic annotation (unreviewed entries).

Sub-pathway: GMP from XMP (L-Gln route)
Step 1 of 1: GMP synthase (glutamine-hydrolyzing) (EC 6.3.5.2). Genes: guaA (GOACH_06_01750, L7KLU1)
  XMP + L-glutamine + ATP + H2O = GMP + L-glutamate + AMP + diphosphate + 2 H(+) [RHEA:11680]

Pathway: GMP biosynthesis (purine metabolism) in Gordonia aichiensis NBRC 108223.
